Pathway: O-Antigen repeat unit biosynthesis - Shigella sp. PAMC 28760
KEGG pathway shq00542
Organism: Shigella sp. PAMC 28760 (Prokaryotes > Bacteria > Enterobacteria > Shigella)
Projected from a reference pathway through KEGG orthologs, so not all of it need apply to this organism.
Class: Metabolism > Glycan biosynthesis and metabolism

Genes:
* A0259_00375: undecaprenyl-phosphate alpha-N-acetylglucosaminyl 1-phosphate transferase [K02851; EC 2.7.8.33, 2.7.8.35]
* A0259_13985: glycosyl transferase family 2 [K18788; EC 2.4.1.303]
* A0259_13990: glycosyl transferase [K23199]
* A0259_14005: glycosyl transferase [K23197]
* A0259_14000: sugar polymerase [K23198]
